Organism: Manihot esculenta. Proteins placed by automatic annotation (unreviewed entries).

Sub-pathway: glutaryl-CoA from L-lysine
Step 6 of 6: dihydrolipoyllysine-residue succinyltransferase (EC 2.3.1.61). Genes: MANES_15G069200v8 (A0A251J3I8)
  N(6)-[(R)-dihydrolipoyl]-L-lysyl-[protein] + succinyl-CoA = N(6)-[(R)-S(8)-succinyldihydrolipoyl]-L-lysyl-[protein] + CoA [RHEA:15213]

Not placed at a step:
Other members. Genes: MANES_16G088900v8 (A0A251IZU5)

Pathway: L-lysine degradation via saccharopine pathway (amino-acid degradation) in Manihot esculenta.
